XMP biosynthesis via de novo pathway in Pontibacter oryzae

Class: Purine metabolism. Proteins placed by automatic annotation (unreviewed entries).

Sub-pathway: XMP from IMP
Step 1 of 1: IMP dehydrogenase (EC 1.1.1.205). Genes: guaB (D1627_13520, A0A399S5K0)
  IMP + NAD(+) + H2O = XMP + NADH + H(+) [RHEA:11708]
